Organism: Methanothermobacter defluvii. Proteins placed by automatic annotation (unreviewed entries).

Sub-pathway: XMP from IMP
Step 1 of 1: IMP dehydrogenase (EC 1.1.1.205). Genes: guaB (C7452_1641, A0A371NCM2)
  IMP + NAD(+) + H2O = XMP + NADH + H(+) [RHEA:11708]

Pathway: XMP biosynthesis via de novo pathway (purine metabolism) in Methanothermobacter defluvii.
